One subsystem of 1926276.3 (emmamglass/ProbioticsAndWomensHealth), a genome-scale metabolic model of Actinomyces culturomici: 12 reactions and 15 genes.
The model file names no subsystems; reactions are grouped by the subsystem or pathway that their identifiers have in BiGG, VMH, KEGG or MetaCyc, so a group may be only a fragment of its pathway.
The model names genes by KEGG entries, such as ard:AXF14_09315. These are probably homologs, not this organism's own genes.

- L-Glutamate + Phenylpyruvate <=> 2-Oxoglutarate + L-Phenylalanine in the cytosol. Phenylalanine Transaminase (EC 2.6.1.1, 2.6.1.5, 2.6.1.57), encoded by ard:AXF14_09315 or soo:FBF35_09975 or soo:FBF35_02155 or dra:DR_0623.
- O2 + L-Phenylalanine => H2O + CO2 + 2-Phenylacetamide in the cytosol. L-phenylalanine:oxygen oxidoreductase (decarboxylating) (EC 1.11.1.21, 1.11.1.7, 1.13.12.9), no gene assigned.
- 2-Phenylacetamide + H2O + H+ <=> NH3 + PACT in the cytosol. 2-phenylacetamide amidohydrolase (EC 3.5.1.4), encoded by lagg:B0E33_10030.
- PACT + ATP + CoA => Phenylacetyl-CoA + PPi + AMP + 2 H+ in the cytosol. Phenylacetate-Coa Ligase (EC 6.2.1.30), encoded by dov:DSCO28_35770 or dalk:DSCA_28400 or dwd:DSCW_47150 or dba:Dbac_1405.
- NADPH + O2 + H+ + Phenylacetyl-CoA => 2-(1,2-Epoxy-1,2-dihydrophenyl)acetyl-CoA + H2O + NADP in the cytosol. Phenylacetyl-Coa:Oxygen Oxidoreductase (1,2-Epoxidizing) (EC 1.14.13.149), encoded by fpn:ABE65_003785.
- (3S)-3-Hydroxyadipyl-CoA <=> 5-Carboxy-2-pentenoyl-CoA + H2O in the cytosol. 2,3-Dehydroadipyl-Coa Hydratase (EC 4.2.1.17), encoded by dex:HWD60_13890.
- Caffeoyl-CoA + S-Adenosyl-L-methionine <=> Feruloyl-CoA + S-Adenosyl-homocysteine + H+ in the cytosol. Caffeoyl-CoA O-methyltransferase (EC 2.1.1.104), encoded by kit:CFP65_2063 or gli:GLN3_13770.
- NAD + CoA + Acetaldehyde <=> NADH + Acetyl-CoA + H+ in the cytosol. Acetaldehyde Dehydrogenase (Acetylating) (EC 1.2.1.10), encoded by celh:GXP71_01670.
- Acetyl-CoA + Succinyl-CoA <=> 3-Oxoadipyl-CoA + CoA in the cytosol. Succinyl-CoA:acetyl-CoA C-acyltransferase (EC 2.3.1.-, 2.3.1.16, 2.3.1.174), no gene assigned.
- (3S)-3-Hydroxyadipyl-CoA + NAD <=> 3-Oxoadipyl-CoA + NADH + H+ in the cytosol. (S)-3-hydroxyacyl-CoA:NAD+ oxidoreductase (EC 1.1.1.157, 1.1.1.35), no gene assigned.
- (E)-Cinnamate + NADH + O2 + H+ => cis-3-(3-Carboxyethenyl)-3,5-cyclohexadiene-1,2-diol + NAD in the cytosol. trans-Cinnamate,NADH:oxygen oxidoreductase (2,3-hydroxylating) (EC 1.14.12.19), encoded by ppno:DA70_03300.
- Phenylpropanoate + NADH + O2 + H+ => cis-3-(3-carboxyethyl)-3,5-cyclohexadiene-1,2-diol + NAD in the cytosol. 3-phenylpropanoate,NADH:oxygen oxidoreductase (2,3-hydroxylating) (EC 1.14.12.19), encoded by ppno:DA70_03300.

Subsystem: Phenylalanine metabolism